EMBL GEMs Nocardia lijiangensis NBRC 108240: Cofactor and Prosthetic Group Biosynthesis
Organism: Nocardia lijiangensis NBRC 108240
113 reactions and 119 genes.
The model file names no subsystems; reactions are grouped by the subsystem or pathway that their identifiers have in BiGG, VMH, KEGG or MetaCyc, so a group may be only a fragment of its pathway.

1. 4-aminobenzoate synthase (ADCL), EC 4.1.3.38
   4-amino-4-deoxychorismate => 4-Aminobenzoate + H+ + Pyruvate  (cytosol)
   Genes: WP_067842008.1 or WP_067845761.1

2. Dihydropteroate synthase (DHPS2), EC 2.5.1.15
   4-Aminobenzoate + 6-hydroxymethyl-dihydropterin pyrophosphate => Dihydropteroate + Diphosphate  (cytosol)
   Genes: WP_067844951.1 or WP_067848859.1

3. Dihydrofolate synthase (DHFS), EC 6.3.2.17
   ATP + Dihydropteroate + L-Glutamate => ADP + 7,8-Dihydrofolate + H+ + Phosphate  (cytosol)
   Genes: WP_067848275.1

4. Dihydrofolate reductase (DHFR), EC 1.5.1.3
   7,8-Dihydrofolate + H+ + NADPH <=> NADP+ + 5,6,7,8-Tetrahydrofolate  (cytosol)
   Genes: WP_067841532.1

5. 1-deoxy-D-xylulose 5-phosphate synthase (DXPS), EC 2.2.1.7
   Glyceraldehyde 3-phosphate + H+ + Pyruvate => CO2 + 1-deoxy-D-xylulose 5-phosphate  (cytosol)
   Genes: WP_067848587.1

6. 1-deoxy-D-xylulose reductoisomerase (DXPRIi), EC 1.1.1.267
   1-deoxy-D-xylulose 5-phosphate + H+ + NADPH => 2-C-methyl-D-erythritol 4-phosphate + NADP+  (cytosol)
   Genes: WP_067846469.1

7. 2-C-methyl-D-erythritol 4-phosphate cytidylyltransferase (MEPCT), EC 2.7.7.60
   2-C-methyl-D-erythritol 4-phosphate + CTP + H+ => 4-(cytidine 5'-diphospho)-2-C-methyl-D-erythritol + Diphosphate  (cytosol)
   Genes: WP_067845013.1

8. 4-(cytidine 5'-diphospho)-2-C-methyl-D-erythritol kinase (CDPMEK), EC 2.7.1.148
   4-(cytidine 5'-diphospho)-2-C-methyl-D-erythritol + ATP => 2-phospho-4-(cytidine 5'-diphospho)-2-C-methyl-D-erythritol + ADP + H+  (cytosol)
   Genes: WP_067848163.1

9. 2-C-methyl-D-erythritol 2,4-cyclodiphosphate synthase (MECDPS), EC 4.6.1.12
   2-phospho-4-(cytidine 5'-diphospho)-2-C-methyl-D-erythritol => 2-C-methyl-D-erythritol 2,4-cyclodiphosphate + CMP  (cytosol)
   Genes: WP_067845039.1

10. 2C-methyl-D-erythritol 2,4 cyclodiphosphate dehydratase (MECDPDH2)
   2-C-methyl-D-erythritol 2,4-cyclodiphosphate + NADH => 1-hydroxy-2-methyl-2-(E)-butenyl 4-diphosphate + H2O + NAD+  (cytosol)
   Genes: WP_067834459.1 or WP_067846463.1

11. 1-hydroxy-2-methyl-2-(E)-butenyl 4-diphosphate reductase (dmpp) (DMPPS), EC 1.17.1.2
   H+ + 1-hydroxy-2-methyl-2-(E)-butenyl 4-diphosphate + NADH => Dimethylallyl diphosphate + H2O + NAD+  (cytosol)
   Genes: WP_067845606.1 or WP_067849370.1

12. Dimethylallyltranstransferase (DMATT), EC 2.5.1.1
   Dimethylallyl diphosphate + Isopentenyl diphosphate => Geranyl diphosphate + Diphosphate  (cytosol)
   Genes: WP_067837698.1 or WP_067848021.1 or WP_084510502.1

13. Geranyltranstransferase (GRTT), EC 2.5.1.10
   Geranyl diphosphate + Isopentenyl diphosphate => Farnesyl diphosphate + Diphosphate  (cytosol)
   Genes: WP_067835613.1 or WP_067837698.1 or WP_067844370.1 or WP_084510502.1

14. Heme O synthase (HEMEOS), EC 2.5.1.-
   Farnesyl diphosphate + H2O + Protoheme => Heme O + Diphosphate  (cytosol)

15. Octaprenyl pyrophosphate synthase (OCTDPS), EC 2.5.1.90
   Farnesyl diphosphate + 5 Isopentenyl diphosphate => All-trans-Octaprenyl diphosphate + 5 Diphosphate  (cytosol)
   Genes: WP_067837698.1 or WP_067838353.1

16. 1,4-dihydroxy-2-naphthoate octaprenyltransferase (DHNAOT)
   1,4-Dihydroxy-2-naphthoate + All-trans-Octaprenyl diphosphate => 2-Demethylmenaquinone 8 + CO2 + H+ + Diphosphate  (cytosol)
   Genes: WP_067844634.1

17. S-adenosylmethione:2-demethylmenaquinone methyltransferase (AMMQT8_2)
   2-Demethylmenaquinone 8 + S-Adenosyl-L-methionine => S-Adenosyl-L-homocysteine + H+ + Menaquinone 8  (cytosol)
   Genes: WP_067844174.1 or WP_067848520.1

18. Isopentenyl-diphosphate D-isomerase (IPDDI), EC 5.3.3.2
   Isopentenyl diphosphate <=> Dimethylallyl diphosphate  (cytosol)
   Genes: WP_067836805.1 or WP_067837766.1 or WP_067841929.1

19. 1-hydroxy-2-methyl-2-(E)-butenyl 4-diphosphate reductase (ipdp) (IPDPS), EC 1.17.1.2
   H+ + 1-hydroxy-2-methyl-2-(E)-butenyl 4-diphosphate + NADH => H2O + Isopentenyl diphosphate + NAD+  (cytosol)
   Genes: WP_067845606.1 or WP_067849370.1

20. Pyridoxine 5'-phosphate synthase (PDX5PS)
   1-deoxy-D-xylulose 5-phosphate + NAD+ + O-Phospho-4-hydroxy-L-threonine => CO2 + H+ + 2 H2O + NADH + Pyridoxine 5'-phosphate + Phosphate  (cytosol)

21. Pyridoxine 5'-phosphate oxidase (PDX5POi), EC 1.4.3.5
   O2 + Pyridoxine 5'-phosphate => Hydrogen peroxide + Pyridoxal 5'-phosphate  (cytosol)
   Genes: WP_067840259.1

22. D-alanine transaminase (ALATA_D2)
   D-Alanine + Pyridoxal 5'-phosphate => Pyridoxamine 5'-phosphate + Pyruvate  (cytosol)

23. Hypothetical enyme (HYPOE), EC 3.1.3.74
   H2O + Pyridoxamine 5'-phosphate => Phosphate + Pyridoxamine  (cytosol)
   Genes: WP_067838191.1 or WP_067841019.1

24. Pyridoxamine 5'-phosphate oxidase (PYAM5PO), EC 1.4.3.5
   H2O + O2 + Pyridoxamine 5'-phosphate => Hydrogen peroxide + Ammonium + Pyridoxal 5'-phosphate  (cytosol)
   Genes: WP_067840259.1

25. Pyridoxal 5-phosphate phosphatase (PYDXPP), EC 3.1.3.74
   H2O + Pyridoxal 5'-phosphate => Phosphate + Pyridoxal  (cytosol)
   Genes: WP_067836205.1 or WP_067838191.1 or WP_067841019.1 or WP_067841690.1

26. Pyridoxal kinase (PYDXK), EC 2.7.1.35
   ATP + Pyridoxal => ADP + H+ + Pyridoxal 5'-phosphate  (cytosol)

27. Pyridoxine 5-phosphate phosphatase (PDXPP), EC 3.1.3.74
   H2O + Pyridoxine 5'-phosphate => Phosphate + Pyridoxine  (cytosol)
   Genes: WP_067838191.1 or WP_067841019.1 or WP_067841690.1

28. Thiazole phosphate synthesis (THZPSN)
   ATP + L-Cysteine + 1-deoxy-D-xylulose 5-phosphate + L-Tyrosine => 4-Methyl-5-(2-phosphoethyl)-thiazole + L-Alanine + AMP + CO2 + H+ + H2O + Diphosphate + 4-Hydroxy-benzyl alcohol  (cytosol)
   Genes: WP_067838088.1 or WP_067838094.1

29. Thiamine-phosphate diphosphorylase (TMPPP), EC 2.5.1.3
   2-Methyl-4-amino-5-hydroxymethylpyrimidine diphosphate + 4-Methyl-5-(2-phosphoethyl)-thiazole + H+ => Diphosphate + Thiamin monophosphate  (cytosol)
   Genes: WP_067838097.1

30. Thiamine-phosphate kinase (TMPK), EC 2.7.4.16
   ATP + Thiamin monophosphate => ADP + Thiamine diphosphate  (cytosol)
   Genes: WP_084510181.1

31. 2-oxoglutarate decarboxylase (OXGDC2), EC 4.1.1.71
   2-Oxoglutarate + H+ + Thiamine diphosphate => CO2 + Succinate semialdehyde-thiamin diphosphate anion  (cytosol)
   Genes: WP_067844655.1

32. 2-succinyl-6-hydroxy-2,4-cyclohexadiene 1-carboxylate synthase (SHCHCS2)
   Isochorismate + Succinate semialdehyde-thiamin diphosphate anion => 2-Succinyl-6-hydroxy-2,4-cyclohexadiene-1-carboxylate + Pyruvate + Thiamine diphosphate  (cytosol)
   Genes: WP_067844655.1

33. O-succinylbenzoate-CoA synthase (SUCBZS), EC 4.2.1.113
   2-Succinyl-6-hydroxy-2,4-cyclohexadiene-1-carboxylate => H2O + O-Succinylbenzoate  (cytosol)
   Genes: WP_067844878.1

34. O-succinylbenzoate-CoA ligase (SUCBZL), EC 6.2.1.26
   ATP + CoA + O-Succinylbenzoate => AMP + Diphosphate + O-Succinylbenzoyl-CoA  (cytosol)
   Genes: WP_067840524.1 or WP_067844647.1

35. Naphthoate synthase (NPHS), EC 4.1.3.36
   O-Succinylbenzoyl-CoA => CoA + 1,4-Dihydroxy-2-naphthoate  (cytosol)
   Genes: WP_067844651.1

36. S-adenosylmethione:2-demthylmenaquinole methyltransferase (menaquinone 8) (AMMQLT8), EC 2.1.1.163
   2-Demethylmenaquinol 8 + S-Adenosyl-L-methionine => S-Adenosyl-L-homocysteine + H+ + Menaquinol 8  (cytosol)
   Genes: WP_067844212.1 or WP_067848520.1 or WP_084510706.1

37. 5-amino-6-(5-phosphoribosylamino)uracil reductase (APRAUR), EC 1.1.1.193
   5-Amino-6-(5'-phosphoribosylamino)uracil + H+ + NADPH => 5-Amino-6-(5'-phosphoribitylamino)uracil + NADP+  (cytosol)

38. Pyrimidine phosphatase (PMDPHT), EC 3.1.3.-
   5-Amino-6-(5'-phosphoribitylamino)uracil + H2O => 4-(1-D-Ribitylamino)-5-aminouracil + Phosphate  (cytosol)

39. Riboflavin synthase (RBFSa), EC 2.5.1.78
   4-(1-D-Ribitylamino)-5-aminouracil + 3,4-dihydroxy-2-butanone 4-phosphate => 6,7-Dimethyl-8-(1-D-ribityl)lumazine + 2 H2O + Phosphate  (cytosol)
   Genes: WP_067842189.1 and WP_067842195.1

40. Riboflavin synthase (RBFSb), EC 2.5.1.9
   2 6,7-Dimethyl-8-(1-D-ribityl)lumazine => 4-(1-D-Ribitylamino)-5-aminouracil + Riboflavin  (cytosol)
   Genes: WP_067840097.1 or (WP_067842189.1 and WP_067842195.1)

41. Riboflavin kinase (RBFK), EC 2.7.1.26
   ATP + Riboflavin => ADP + FMN + H+  (cytosol)
   Genes: WP_067847356.1 or WP_067847804.1

42. FMN adenylyltransferase (FMNAT), EC 2.7.7.2
   ATP + FMN + H+ => FAD + Diphosphate  (cytosol)
   Genes: WP_067847356.1

43. FMN reductase (FMNRx), EC 1.5.1.42
   FMN + H+ + NADH => Reduced FMN + NAD+  (cytosol)
   Genes: WP_067834639.1 or WP_084510396.1 or WP_084510759.1

44. FMN reductase (FMNRx2), EC 1.5.1.39
   FMN + H+ + NADPH => Reduced FMN + NADP+  (cytosol)
   Genes: WP_067834639.1 or WP_084510396.1

45. Aspartate 1-decarboxylase (ASP1DC), EC 4.1.1.15
   L-Aspartate + H+ => Beta-Alanine + CO2  (cytosol)
   Genes: WP_067844957.1

46. Pantothenate synthase (PANTS), EC 6.3.2.1
   Beta-Alanine + ATP + (R)-Pantoate => AMP + H+ + (R)-Pantothenate + Diphosphate  (cytosol)
   Genes: WP_067844956.1

47. Pantothenate kinase (PNTK), EC 2.7.1.33
   ATP + (R)-Pantothenate => D-4'-Phosphopantothenate + ADP + H+  (cytosol)
   Genes: WP_067835623.1 or WP_067844958.1

48. Phosphopantothenate-cysteine ligase (PPNCL2), EC 6.3.2.5
   D-4'-Phosphopantothenate + CTP + L-Cysteine => N-((R)-4-Phosphopantothenoyl)-L-cysteine + CMP + H+ + Diphosphate  (cytosol)
   Genes: WP_067842114.1

49. Phosphopantothenoylcysteine decarboxylase (PPCDC), EC 4.1.1.36
   N-((R)-4-Phosphopantothenoyl)-L-cysteine + H+ => CO2 + Pantetheine 4'-phosphate  (cytosol)
   Genes: WP_067842114.1

50. Pantetheine-phosphate adenylyltransferase (PTPATi), EC 2.7.7.3
   ATP + H+ + Pantetheine 4'-phosphate => Dephospho-CoA + Diphosphate  (cytosol)
   Genes: WP_067846339.1

51. Dephospho-CoA kinase (DPCOAK), EC 2.7.1.24
   ATP + Dephospho-CoA => ADP + CoA + H+  (cytosol)
   Genes: WP_067845690.1

52. L-aspartate oxidase (ASPO5), EC 1.5.99
   L-Aspartate + Fumarate => H+ + Iminoaspartate + Succinate  (cytosol)
   Genes: WP_067847779.1

53. Quinolinate synthase (QULNS), EC 2.5.1.72
   Dihydroxyacetone phosphate + Iminoaspartate => 2 H2O + Phosphate + Quinolinate  (cytosol)
   Genes: WP_067847740.1

54. Nicotinate-nucleotide diphosphorylase (carboxylating) (NNDPR), EC 2.4.2.19
   2 H+ + 5-Phospho-alpha-D-ribose 1-diphosphate + Quinolinate => CO2 + Nicotinate D-ribonucleotide + Diphosphate  (cytosol)
   Genes: WP_067847737.1

55. Biotin synthase (ala-L producing) (BTS2)
   L-Cysteine + Dethiobiotin => L-Alanine + Biotin + 2 H+  (cytosol)
   Genes: WP_067847755.1

56. Biotin synthase (BTS3r), EC 2.8.1.6
   Dethiobiotin + 2 Sulfur <=> Biotin + Hydrogen sulfide  (cytosol)
   Genes: WP_067847755.1

57. Cobinamide adenyltransferase (CBIAT), EC 2.5.1.17
   ATP + Cobinamide + H+ <=> Adenosyl cobinamide + Inorganic triphosphate  (cytosol)
   Genes: WP_067848287.1

58. Cob(I)alamin adenosyltransferase (CBLAT), EC 2.5.1.17
   ATP + Cob(I)alamin + H+ <=> Adenosylcobalamin + Inorganic triphosphate  (cytosol)
   Genes: WP_067848287.1

59. Cobinamide adenyltransferase (CBIAT_DELETE)
   ATP + Cobinamide + H2O => Adenosyl cobinamide + Phosphate + Diphosphate  (cytosol)

60. Cob(I)alamin adenosyltransferase (CBLAT_DELETE), EC 2.5.1.17
   ATP + Cob(I)alamin + H2O => Adenosylcobalamin + Phosphate + Diphosphate  (cytosol)

61. 3,4-Dihydroxy-2-butanone-4-phosphate synthase (DB4PS), EC 4.1.99.12
   D-Ribulose 5-phosphate => 3,4-dihydroxy-2-butanone 4-phosphate + Formate + H+  (cytosol)
   Genes: WP_067839511.1

62. Erythrose 4-phosphate dehydrogenase (E4PD), EC 1.2.1.72
   D-Erythrose 4-phosphate + H2O + NAD+ <=> 4-Phospho-D-erythronate + 2 H+ + NADH  (cytosol)

63. Erythronate 4-phosphate (4per) dehydrogenase (PERD), EC 1.1.1.290
   4-Phospho-D-erythronate + NAD+ <=> H+ + NADH + 2-Oxo-3-hydroxy-4-phosphobutanoate  (cytosol)

64. O-Phospho-4-hydroxy-L-threonine:2-oxoglutarate aminotransferase (OHPBAT), EC 2.6.1.52
   L-Glutamate + 2-Oxo-3-hydroxy-4-phosphobutanoate <=> 2-Oxoglutarate + O-Phospho-4-hydroxy-L-threonine  (cytosol)
   Genes: WP_067840250.1

65. 4-Hydroxy-L-threonine synthase (4HTHRS), EC 4.2.3.1
   H2O + O-Phospho-4-hydroxy-L-threonine => 4-Hydroxy-L-threonine + Phosphate  (cytosol)
   Genes: WP_067844716.1

66. 4-Hydroxy-L-threonine kinase (4HTHRK), EC 2.7.1
   4-Hydroxy-L-threonine + ATP => ADP + H+ + O-Phospho-4-hydroxy-L-threonine  (cytosol)

67. FAD reductase (FADRx), EC 1.5.1.45
   FAD + H+ + NADH => FADH2 + NAD+  (cytosol)
   Genes: WP_067838500.1

68. GDP diphosphokinase (GDPDPK), EC 2.7.6.5
   ATP + GDP => AMP + H+ + Guanosine 3',5'-bis(diphosphate)  (cytosol)

69. Guanosine-3',5'-bis(diphosphate) 3'-diphosphatase (PPGPPDP), EC 3.1.7.2
   H2O + Guanosine 3',5'-bis(diphosphate) => GDP + Diphosphate  (cytosol)
   Genes: WP_084510363.1

70. Glutathione oxidoreductase (GTHOr), EC 1.8.1.7
   Oxidized glutathione + H+ + NADPH <=> 2 Reduced glutathione + NADP+  (cytosol)

71. Formaldehyde glutathione ligase (spontaneous) (FALGTHLs), EC 4.4.1.22
   Formaldehyde + Reduced glutathione <=> Hydroxymethylglutathione  (cytosol)
   Genes: none (spontaneous)

72. Formaldehyde dehydrogenase (FALDH2), EC 1.1.1, 1.1.1.284
   Hydroxymethylglutathione + NAD+ <=> S-Formylglutathione + H+ + NADH  (cytosol)
   Genes: WP_067837071.1

73. S-Formylglutathione hydralase (SFGTHi), EC 3.1.2.12
   S-Formylglutathione + H2O => Formate + Reduced glutathione + H+  (cytosol)
   Genes: WP_067841949.1 or WP_067845883.1 or WP_084510408.1 or WP_084510562.1

74. GTP cyclohydrolase I (GTPCI), EC 3.5.4.16
   GTP + H2O => 2-Amino-4-hydroxy-6-(erythro-1,2,3-trihydroxypropyl)dihydropteridine triphosphate + Formate + H+  (cytosol)
   Genes: WP_067844950.1

75. Dihydroneopterin triphosphate pyrophosphatase (DNTPPA), EC 3.6.1.67
   2-Amino-4-hydroxy-6-(erythro-1,2,3-trihydroxypropyl)dihydropteridine triphosphate + H2O => Dihydroneopterin monophosphate + H+ + Diphosphate  (cytosol)
   Genes: WP_067835202.1 or WP_067838545.1 or WP_067842409.1 or WP_067845075.1 or WP_084510694.1

76. Dihydroneopterin monophosphate dephosphorylase (DNMPPA), EC 3.6.1.-
   Dihydroneopterin monophosphate + H2O => Dihydroneopterin + Phosphate  (cytosol)
   Genes: WP_067835041.1 or WP_067845272.1 or WP_084510694.1

77. Dihydroneopterin aldolase reversible (DHNPA2r), EC 4.1.2.25
   Dihydroneopterin <=> 6-hydroxymethyl dihydropterin + Glycolaldehyde  (cytosol)
   Genes: WP_084510978.1

78. 6-hydroxymethyl-dihydropterin pyrophosphokinase (HPPK2), EC 2.7.6.3
   6-hydroxymethyl dihydropterin + ATP => 6-hydroxymethyl-dihydropterin pyrophosphate + AMP + H+  (cytosol)

79. GTP diphosphokinase (GTPDPK), EC 2.7.6.5
   ATP + GTP => AMP + Guanosine 3'-diphosphate 5'-triphosphate + H+  (cytosol)
   Genes: WP_067838714.1 or WP_067843772.1

80. Guanosine 3'-diphosphate 5'-triphosphate 3'-diphosphatase (GDPTPDP), EC 3.1.7.2
   Guanosine 3'-diphosphate 5'-triphosphate + H2O => GTP + Diphosphate  (cytosol)
   Genes: WP_084510363.1

81. Hydroxymethylpyrimidine kinase (ATP) (HMPK1), EC 2.7.1.49
   4-Amino-5-hydroxymethyl-2-methylpyrimidine + ATP => 4-Amino-2-methyl-5-phosphomethylpyrimidine + ADP + H+  (cytosol)
   Genes: WP_067838030.1 or WP_067841588.1

82. Phosphomethylpyrimidine kinase (PMPK), EC 2.7.4.7
   4-Amino-2-methyl-5-phosphomethylpyrimidine + ATP => 2-Methyl-4-amino-5-hydroxymethylpyrimidine diphosphate + ADP  (cytosol)
   Genes: WP_067838030.1 or WP_067841588.1

83. Isochorismate synthase (ICHORS), EC 5.4.4.2
   Chorismate <=> Isochorismate  (cytosol)
   Genes: WP_067835941.1

84. Isochorismatase (ICHORT), EC 3.3.2.1
   H2O + Isochorismate => 2,3-Dihydro-2,3-dihydroxybenzoate + Pyruvate  (cytosol)
   Genes: WP_067837557.1

85. 2,3-dihydro-2,3-dihydroxybenzoate dehydrogenase (DHBD), EC 1.3.1.28
   2,3-Dihydro-2,3-dihydroxybenzoate + NAD+ <=> 2,3-Dihydroxybenzoate + H+ + NADH  (cytosol)
   Genes: WP_067833884.1

86. 2,3-dihydroxybenzoate adenylate synthase (DHBS), EC 2.7.7.58
   2,3-Dihydroxybenzoate + ATP + H+ => (2,3-Dihydroxybenzoyl)adenylate + Diphosphate  (cytosol)
   Genes: WP_067840286.1

87. Enterochelin synthase (ENTCS)
   3 (2,3-Dihydroxybenzoyl)adenylate + 3 L-seryl-AMP => 6 AMP + Enterochelin + 9 H+  (cytosol)
   Genes: WP_067841168.1 or WP_067848332.1

88. Enterochelin synthase (ENTCS_1)
   3 (2,3-Dihydroxybenzoyl)adenylate + 3 L-seryl-AMP => 6 AMP + Enterochelin + 6 H+  (cytosol)
   Genes: WP_067848332.1

89. 3-methyl-2-oxobutanoate hydroxymethyltransferase (MOHMT), EC 2.1.2.11
   3-Methyl-2-oxobutanoate + H2O + 5,10-Methylenetetrahydrofolate => 2-Dehydropantoate + 5,6,7,8-Tetrahydrofolate  (cytosol)
   Genes: WP_067840171.1

90. 2-dehydropantoate 2-reductase (DPR), EC 1.1.1.169
   2-Dehydropantoate + H+ + NADPH => NADP+ + (R)-Pantoate  (cytosol)
   Genes: WP_084510924.1

91. NAD diphosphatase (NADDP), EC 3.6.1.9
   H2O + NAD+ => AMP + 2 H+ + NMN  (cytosol)
   Genes: WP_067832732.1 or WP_067848549.1

92. Nicotinamide-nucleotide adenylyltransferase (NMNAT), EC 2.7.7.18
   ATP + H+ + NMN => NAD+ + Diphosphate  (cytosol)
   Genes: WP_067847340.1

93. NAD kinase (NADK), EC 2.7.1.23
   ATP + NAD+ => ADP + H+ + NADP+  (cytosol)
   Genes: WP_067845119.1

94. NAD nucleosidase (NADN), EC 3.5.1.-
   H2O + NAD+ => ADPribose + H+ + Nicotinamide  (cytosol)

95. Nicotinamidase (NNAM), EC 3.5.1.19
   H2O + Nicotinamide => Nicotinate + Ammonium  (cytosol)
   Genes: WP_067833335.1 or WP_067841379.1

96. Nicotinic acid mononucleotide pyrophosphorylase (NAMNPP), EC 6.3.4.21
   ATP + H2O + Nicotinate + 5-Phospho-alpha-D-ribose 1-diphosphate => ADP + Nicotinate D-ribonucleotide + Phosphate + Diphosphate  (cytosol)
   Genes: WP_067841429.1

97. NAD synthase (nh3) (NADS1), EC 6.3.1.5
   ATP + Deamino-NAD+ + Ammonium => AMP + H+ + NAD+ + Diphosphate  (cytosol)
   Genes: WP_067832829.1

98. Ribosylnicotinamide kinase (RNMK), EC 2.7.1.22
   ATP + N Ribosylnicotinamide C11H15N2O5 => ADP + H+ + NMN  (cytosol)
   Genes: WP_084510487.1

99. (L-seryl)adenylate synthase (SERASr)
   ATP + H+ + L-Serine <=> Diphosphate + L-seryl-AMP  (cytosol)
   Genes: WP_067839283.1

100. Coproporphyrinogen oxidase (O2 required) (CPPPGO), EC 1.3.3.3
   Coproporphyrinogen III + 2 H+ + O2 => 2 CO2 + 2 H2O + Protoporphyrinogen IX  (cytosol)
   Genes: WP_067834939.1 or WP_084510786.1

101. Protoporphyrinogen oxidase (aerobic) (PPPGO), EC 1.3.3.4
   1.5 O2 + Protoporphyrinogen IX => 3 H2O + Protoporphyrin  (cytosol)
   Genes: WP_067837647.1 or WP_067844764.1

102. Ferrochelatase (FCLT), EC 4.99.1.1
   Fe2+ + Protoporphyrin => 2 H+ + Protoheme  (cytosol)
   Genes: WP_067846969.1

103. Glutamate-1-semialdehyde aminotransferase (G1SAT), EC 5.4.3.8
   L-Glutamate 1-semialdehyde <=> 5-Amino-4-oxopentanoate  (cytosol)
   Genes: WP_067839092.1 or WP_067844677.1

104. Porphobilinogen synthase (PPBNGS), EC 4.2.1.24
   2 5-Amino-4-oxopentanoate => H+ + 2 H2O + Porphobilinogen  (cytosol)
   Genes: WP_067844597.1

105. Hydroxymethylbilane synthase (HMBS), EC 4.3.1.8
   H2O + 4 Porphobilinogen => Hydroxymethylbilane + 4 Ammonium  (cytosol)
   Genes: WP_067838436.1 or WP_084510953.1

106. Uroporphyrinogen-III synthase (UPP3S), EC 4.2.1.75
   Hydroxymethylbilane => H2O + Uroporphyrinogen III  (cytosol)
   Genes: WP_067844589.1

107. Uroporphyrinogen methyltransferase (UPP3MT), EC 2.1.1.107
   2 S-Adenosyl-L-methionine + Uroporphyrinogen III => 2 S-Adenosyl-L-homocysteine + Dihydrosirohydrochlorin + H+  (cytosol)
   Genes: WP_067848323.1

108. Sirohydrochlorin dehydrogenase (NAD) (SHCHD2), EC 1.3.1.76
   Dihydrosirohydrochlorin + NAD+ => H+ + NADH + Sirohydrochlorin  (cytosol)
   Genes: WP_067848323.1

109. Sirohydrochlorin ferrochelatase (SHCHF), EC 4.99.1.4
   Fe2+ + Sirohydrochlorin => 3 H+ + Siroheme  (cytosol)
   Genes: WP_067848323.1

110. SHCHD3
   Dihydrosirohydrochlorin + NAD+ => H+ + NADH + Sirohydrochlorin 2  (cytosol)
   Genes: WP_067848323.1

111. Uroporphyrinogen decarboxylase (uroporphyrinogen III) (UPPDC1), EC 4.1.1.37
   4 H+ + Uroporphyrinogen III => 4 CO2 + Coproporphyrinogen III  (cytosol)
   Genes: WP_067848581.1

112. Glutamyl-tRNA reductase (GLUTRR), EC 1.2.1.70
   L-Glutamyl-tRNA(Glu) + H+ + NADPH => L-Glutamate 1-semialdehyde + NADP+ + TRNA (Glu)  (cytosol)
   Genes: WP_067844587.1

113. Glutamyl-tRNA synthetase (GLUTRS), EC 6.1.1.24
   ATP + L-Glutamate + TRNA (Glu) => AMP + L-Glutamyl-tRNA(Glu) + Diphosphate  (cytosol)
   Genes: WP_067843088.1